Organism: Thomasclavelia ramosa DSM 1402. Proteins placed by automatic annotation (unreviewed entries).

Member: thymidylate synthase (EC 2.1.1.45). Genes: thyA (CLORAM_02177, B0N6F6)
  dUMP + (6R)-5,10-methylene-5,6,7,8-tetrahydrofolate = 7,8-dihydrofolate + dTMP [RHEA:12104]

Pathway: dTTP biosynthesis (pyrimidine metabolism) in Thomasclavelia ramosa DSM 1402.
